# Phytohormone action > auxin > transport > auxin efflux transporter (ABCB19)

Organism: Chenopodium quinoa
Source: MapMan bin assignment (PLAZA 5.0)

Genes assigned to this bin (2):
- AUR62034389
- LOC110730412 (ABC transporter B family member 19-like)

Identifier: 11.2.4.3
Parent bin: Phytohormone action > auxin > transport
